PHAs Metabolism in Methylomarinum vadi IT 4
Subsystem of EMBL GEMs Methylomarinum vadi IT 4, a genome-scale metabolic model of Methylomarinum vadi IT 4. It holds 10 reactions and 1 gene.
The model file names no subsystems; reactions are grouped by the subsystem or pathway that their identifiers have in BiGG, VMH, KEGG or MetaCyc, so a group may be only a fragment of its pathway.

reaction | equation | compartment | EC | gene rule | PMID
3HAACOAT100: 3 Hydroxyacyl ACPCoA Transacylase | (R)-3-Hydroxydecanoyl-[acyl-carrier protein] + CoA ⇌ Acyl carrier protein + (R)-Hydroxydecanoyl-CoA | cytosol | - | - | -
3HAACOAT120: 3 Hydroxyacyl ACPCoA Transacylase | (R)-3-Hydroxydodecanoyl-[acyl-carrier protein] + CoA ⇌ Acyl carrier protein + (R)-3-Hydroxydodecanoyl-CoA | cytosol | - | - | -
3HAACOAT140: 3 Hydroxyacyl ACPCoA Transacylase | (R)-3-Hydroxytetradecanoyl-[acyl-carrier protein] + CoA ⇌ Acyl carrier protein + (R)-3-hydroxytetradecanoyl-coa | cytosol | - | - | -
3HAACOAT60: 3 Hydroxyacyl ACPCoA Transacylase | (R)-3-Hydroxyhexanoyl-[acyl-carrier protein] + CoA ⇌ Acyl carrier protein + (R)-Hydroxyhexanoyl-CoA | cytosol | - | - | -
3HAACOAT80: 3 Hydroxyacyl ACPCoA Transacylase | (R)-3-Hydroxyoctanoyl-[acyl-carrier protein] + CoA ⇌ Acyl carrier protein + (R)-Hydroxyoctanoyl-CoA | cytosol | - | - | -
RHACOAR80: 3R  3 Hydroxyacyl CoANADP oxidoreductase | 3-Oxooctanoyl-CoA + H+ + NADPH ⇌ NADP+ + (R)-Hydroxyoctanoyl-CoA | cytosol | 1.1.1.36 | WP_031433442.1 | -
RHACOAR60: 3R  3 Hydroxyacyl CoANADP oxidoreductase | 3-Oxohexanoyl-CoA + H+ + NADPH ⇌ NADP+ + (R)-Hydroxyhexanoyl-CoA | cytosol | 1.1.1.36 | WP_031433442.1 | -
RHACOAR140: 3R  3 Hydroxyacyl CoANADP oxidoreductase | 3-Oxotetradecanoyl-CoA + H+ + NADPH ⇌ NADP+ + (R)-3-hydroxytetradecanoyl-coa | cytosol | 1.1.1.36 | WP_031433442.1 | -
RHACOAR120: R  Hydroxyacyl CoANADP oxidoreductase | 3-Oxododecanoyl-CoA + H+ + NADPH ⇌ NADP+ + (R)-3-Hydroxydodecanoyl-CoA | cytosol | - | WP_031433442.1 | -
RHACOAR100: 3R  3 Hydroxyacyl CoANADP oxidoreductase | 3-Oxodecanoyl-CoA + H+ + NADPH ⇌ NADP+ + (R)-Hydroxydecanoyl-CoA | cytosol | 1.1.1.36 | WP_031433442.1 | -